Central Metabolism in Microbacterium foliorum DSM 12966
Subsystem of EMBL GEMs Microbacterium foliorum DSM 12966, a genome-scale metabolic model of Microbacterium foliorum DSM 12966. It holds 3 reactions and 6 genes.
The model file names no subsystems; reactions are grouped by the subsystem or pathway that their identifiers have in BiGG, VMH, KEGG or MetaCyc, so a group may be only a fragment of its pathway.

1. Glycerol-3-phosphate dehydrogenase (FAD), EC 1.1.99.5
   FAD + Glycerol 3-phosphate -> Dihydroxyacetone phosphate + FADH2  (cytosol)
   Genes: DXT68_RS07570

2. Inositol 2-dehydrogenase, EC 1.1.1.18
   Myo-Inositol + NAD+ -> H+ + NADH + 2-Inosose  (cytosol)
   Genes: DXT68_RS03265 or DXT68_RS03245 or DXT68_RS03125

3. 3-oxoacid CoA-transferase (Succinyl-CoA: acetoacetate), EC 2.8.3.5
   Acetoacetate + Succinyl-CoA -> Acetoacetyl-CoA + Succinate  (cytosol)
   Genes: DXT68_RS07200 and WP_045255652.1